Pyruvate fermentation to lactate in Jeotgalibaca arthritidis

Class: Fermentation. Proteins placed by automatic annotation (unreviewed entries).

Sub-pathway: (S)-lactate from pyruvate
Step 1 of 1: L-lactate dehydrogenase (EC 1.1.1.27). Genes: ldh (G7057_03070, A0A6G7K8H3)
  (S)-lactate + NAD(+) = pyruvate + NADH + H(+) [RHEA:23444]
